Gluconeogenesis in Ditibartonella apihabitans

Class: Carbohydrate biosynthesis. Proteins placed by automatic annotation (unreviewed entries).

Member: glucose-6-phosphate isomerase (EC 5.3.1.9). Genes: pgi (BBC0178_016800, A0A1U9MCV6)
  alpha-D-glucose 6-phosphate = beta-D-fructose 6-phosphate [RHEA:11816]
Member: triose-phosphate isomerase (EC 5.3.1.1). Genes: tpiA (BBC0178_009100, A0A1U9MA52)
  D-glyceraldehyde 3-phosphate = dihydroxyacetone phosphate [RHEA:18585]
Member: phosphoenolpyruvate carboxykinase (ATP) (EC 4.1.1.49). Genes: pckA (BBC0178_001520, A0A1U9M859)
  oxaloacetate + ATP = phosphoenolpyruvate + ADP + CO2 [RHEA:18617]
